Organism: Haladaptatus paucihalophilus DX253. Proteins placed by automatic annotation (unreviewed entries).

Sub-pathway: L-threonine from L-aspartate
Step 1 of 5: aspartate kinase (EC 2.7.2.4). Genes: SAMN05444342_4125 (A0A1M7BNA4)
  L-aspartate + ATP = 4-phospho-L-aspartate + ADP [RHEA:23776]
Step 4 of 5: homoserine kinase (EC 2.7.1.39). Genes: thrB (SAMN05444342_1831, E7QNM1)
  L-homoserine + ATP = O-phospho-L-homoserine + ADP + H(+) [RHEA:13985]
Step 5 of 5: threonine synthase (EC 4.2.3.1). Genes: SAMN05444342_2090 (E7QN79)
  O-phospho-L-homoserine + H2O = L-threonine + phosphate [RHEA:10840]

Not placed at a step:
Other members. Genes: SAMN05444342_3532 (E7QMJ3), SAMN05444342_2378 (E7QTP9)

Pathway: L-threonine biosynthesis (amino-acid biosynthesis) in Haladaptatus paucihalophilus DX253.
